Organism: Priestia megaterium NBRC 15308 = ATCC 14581. Proteins placed by automatic annotation (unreviewed entries).

Other members. Genes: BG04_4486 (A0A0B6AKW3)

Pathway: hopanoid biosynthesis (secondary metabolite biosynthesis) in Priestia megaterium NBRC 15308 = ATCC 14581.
